Organism: Mycolicibacterium psychrotolerans. Proteins placed by automatic annotation (unreviewed entries).

Sub-pathway: AMP from ADP
Step 1 of 1: adenylate kinase (EC 2.7.4.3). Genes: adk (MPSYJ_53450, A0A7I7MHS2)
  AMP + ATP = 2 ADP [RHEA:12973]

Sub-pathway: AMP from adenine
Step 1 of 1: adenine phosphoribosyltransferase (EC 2.4.2.7). Genes: apt (MPSYJ_41070, A0A7I7MF22)
  AMP + diphosphate = 5-phospho-alpha-D-ribose 1-diphosphate + adenine [RHEA:16609]

Pathway: AMP biosynthesis via salvage pathway (purine metabolism) in Mycolicibacterium psychrotolerans.
